Peptidoglycan recycling in Allopseudospirillum japonicum

Class: Cell wall biogenesis. Proteins placed by automatic annotation (unreviewed entries).

Member: anhydro-N-acetylmuramic acid kinase (EC 2.7.1.170). Genes: anmK (SAMN05421831_11143, A0A1H6U278)
  1,6-anhydro-N-acetyl-beta-muramate + ATP + H2O = N-acetyl-D-muramate 6-phosphate + ADP + H(+) [RHEA:24952]
Member: UDP-N-acetylmuramate L-alanyl-gamma-D-glutamyl-meso-2,6-diaminoheptanedioate ligase (EC 6.3.2.45). Genes: mpl (SAMN05421831_102298, A0A1H6R5B4)
  UDP-N-acetyl-alpha-D-muramate + L-alanyl-gamma-D-glutamyl-meso-2,6-diaminopimelate + ATP = UDP-N-acetyl-alpha-D-muramoyl-L-alanyl-gamma-D-glutamyl-meso-2,6-diaminopimelate + ADP + phosphate + H(+) [RHEA:29563]
Other members. Genes: nagZ (SAMN05421831_10544, A0A1H6RVK3)
